Pathway: Porphyrin metabolism - Flavobacterium oryzicola
KEGG pathway foy00860
Organism: Flavobacterium oryzicola (Prokaryotes > Bacteria > Bacteroidota > Flavobacterium)
Genes are placed on KEGG's reference pathway by orthology. The organism may not use every step.
Only part of this genome's gene assignments is listed here.
Class: Metabolism > Metabolism of cofactors and vitamins

## Heme biosynthesis, plants and bacteria, glutamate => heme (module M00121, partly present)
(1) L-Glutamate => L-Glutamyl-tRNA(Glu). tRNA(Glu) + L-Glutamate + ATP <=> L-Glutamyl-tRNA(Glu) + Diphosphate + AMP (R05578, EC 6.1.1.17). Catalysed by glutamyl-tRNA synthetase: gltX (PQ463_17910).
(2) L-Glutamyl-tRNA(Glu) => (S)-4-Amino-5-oxopentanoate. L-Glutamyl-tRNA(Glu) + NADPH + H+ <=> (S)-4-Amino-5-oxopentanoate + tRNA(Glu) + NADP+ (R04109, EC 1.2.1.70). Catalysed by glutamyl-tRNA reductase: hemA (PQ463_17630).
(3) (S)-4-Amino-5-oxopentanoate => 5-Aminolevulinate. Reaction R02272.
(4) 5-Aminolevulinate => Porphobilinogen. 2 5-Aminolevulinate <=> Porphobilinogen + 2 H2O (R00036, EC 4.2.1.24). Catalysed by porphobilinogen synthase: hemB (PQ463_17690).
(5) Porphobilinogen => Hydroxymethylbilane. Reaction R00084.
(6) Hydroxymethylbilane => Uroporphyrinogen III. Reaction R03165.
(7) Uroporphyrinogen III => Coproporphyrinogen III. Uroporphyrinogen III <=> Coproporphyrinogen III + 4 CO2 (R03197, EC 4.1.1.37). Catalysed by uroporphyrinogen decarboxylase: hemE (PQ463_17650).
(8) Coproporphyrinogen III => Protoporphyrinogen IX. Coproporphyrinogen III + Oxygen <=> Protoporphyrinogen IX + 2 CO2 + 2 H2O (R03220, EC 1.3.3.3). Catalysed by coproporphyrinogen III oxidase: hemF (PQ463_17665).
(9) Protoporphyrinogen IX => Protoporphyrin. Reaction R03222 or R09489 or R12605.
(10) Protoporphyrin => Heme. Reaction R00310.

## Further reactions
- Uroporphyrinogen I => Coproporphyrinogen I. Uroporphyrinogen I <=> Coproporphyrinogen I + 4 CO2 (R04972, EC 4.1.1.37). Catalysed by uroporphyrinogen decarboxylase: hemE.
